thiosulfate disproportionation IV (rhodanese)

Organism: Capsicum annuum
Source: CannuumCyc enzyme list, placed on PMN pathways by enzyme name (computationally predicted pathway/genome database)

Identifier: PWY-5350
Pathway class: Thiosulfate Disproportionation
Evidence in the reference record: experimental

Summary (from the reference record of this pathway):
Cyanide may be produced in plants during a number of biochemical processes including cyanogenic glucoside degradation and ethylene biosynthesis I (plants) (rev in ). Cyanide is quite toxic and plants need mechanisms to protect themselves from this compound. β-cyanoalanine synthases appear to play a primary role in cyanide detoxification in plants (shown in the cyanide degradation pathway), however, other mechansims, such as the thiosulfanate disproportionation depicted in this pathway, may also be part of the cyanide detoxification process. Although the majority of cyanide may be actively metabolised by plants, cyanide may also contribute to the regulation of several plant processes such as ethylene biosynthesis, nitrate assimiliation, and seed germination. Arabidopsis plants have been shown to have thiosulfate sulfurtransferase activity that increases during the 5th and 6th week of the plant growth period [PMID 17408957]. Several sulfurtransferase enzymes have been shown to accept thiosulfate as a substrate in vitro, including ST1 (3-mercaptopyruvate sulfurtransferase), ST2 (3-mercaptopyruvate sulfurtransferase), and ST16 (sulfurtransferase), however, based on their low activity with this substrate, these are not good candidates for participating in this pathway in vivo [PMID 12482606, 10951223]. However, STR18 shows a high degree of activity in vitro [PMID 12482606] and its expression levels are only detectable in 5 and 6 week-old plants, closely matching the rise in thiosulfate sulfurtransferase activity observed in mature plants [PMID 17408957].

Reactions in order:
1. thiosulfate + hydrogen cyanide => 2 H+ + sulfite + thiocyanate (EC 2.8.1.1; THIOSULFATE-SULFURTRANSFERASE-RXN; location: periplasm (sensu Gram-negative Bacteria), cytosol)
   enzyme: thiosulfate sulfurtransferase, encoded by CA02g20570, CA02g21410, CA07g21170

Genes (3): CA02g20570, CA02g21410, CA07g21170
